L-citrulline degradation

Organism: Quercus lobata
Source: ValleyoakCyc enzyme list, placed on PMN pathways by enzyme name (computationally predicted pathway/genome database)

Steps:
1. H+ + L-citrulline + phosphate <=> L-ornithine + carbamoyl phosphate (EC 2.1.3.3; ORNCARBAMTRANSFER-RXN)
   enzyme: ornithine carbamoyltransferase, encoded by QL02P009188
2. carbamoyl phosphate + ADP <=> carbamate + ATP (EC 2.7.2; RXN-14196)
   no enzyme is linked to this step in the database
3. carbamate + 2 H+ => CO2 + ammonium (EC 4.2.1.104; RXN0-5222; spontaneous)

Genes (1): OTC

Identifier: CITRULLINE-DEG-PWY
Pathway class: Other Amino Acid Degradation
Evidence in the reference record: computational

Summary (from the reference record of this pathway):
General background: The citrulline degradation pathway is widely distributed among prokaryotic organisms but occurs also in eukaryotic organisms, often associated with the degradation of arginine into citrulline (e.g. arginine degradation VI (arginase 2 pathway)). About the pathway: The enzymes of this pathway, as well as arginine deiminase, have also been found in Arabidopsis thaliana, and it was shown that Arabidopsis chloroplasts can metabolize arginine and citrulline all the way to CO2. However, since Arabidopsis rarely encounters exogenous citrulline, it is thought that in this organism the pathway may serve as a means for extracting nitrogen from endogenous sources [PMID 8278506]. Organisms that employ this pathway use the enzyme ornithine carbamoyltransferase to convert L-citrulline to L-ornithine and carbamoyl-phosphate. The latter is then broken into ammonia and CO2 in an ATP-forming reaction, catalyzed by the enzyme carbamate kinase. The ornithine carbamoyltransferase (OTC) has been identified from a T-DNA-tagged mutant of Arabidopsis and has been shown to be encoded by a gene that overlaps with another, unrelated gene (AUL1), one of the rare cases of gene convergence observed in Arabidopsis [PMID 10561504]. Ornithine carbamoyltransferase has also been cloned from other plant sources such as Pisum sativum [PMID 8914525] and Canavalia lineata [PMID 10987149] [PMID 11575720].
